Organism: Cicer arietinum

Inferred computationally, by protein orthology, from the curated rice pathway; names of forms and residue numbers follow that pathway's proteins.

Steps in order:

Step 1. Arginine decarboxylase
Equation: L-Arg => CO2 + AGM
Compartment: cytosol
Catalysed by: Ca_15428, arginine decarboxylase activity (EC 4.1.1.19)
Where:
  L-Arg = L-argininium(1+)
  AGM = agmatinium(2+)
Leads to: step 2

Step 2. Agmatine deiminase
Equation: AGM + H2O => NH3 + N-Carbamoylputrescine
Compartment: cytosol
Catalysed by: Ca_13241, agmatine deiminase activity (EC 3.5.3.12)
Leads to: step 3

Step 3. N-carbamoylputrescine amidase
Equation: N-Carbamoylputrescine + H2O => Putrescine + CO2 + NH3
Compartment: cytosol
Catalysed by: Ca_07065, N-carbamoylputrescine amidase activity (EC 3.5.1.53)
Where:
  Putrescine = 1,4-butanediammonium
Leads on, in another pathway, to: Spermidine synthase

Members (3): Ca_07065, Ca_13241, Ca_15428

These steps make up the pathway: Putrescine biosynthesis II
Plant Reactome R-CAR-1119304; GO: obsolete putrescine biosynthetic process from arginine (GO:0033388)

Parent pathway: Amine and polyamine biosynthesis